Pathway: Fatty acid degradation - Litorilituus sediminis
KEGG pathway lsd00071
Organism: Litorilituus sediminis (Prokaryotes > Bacteria > other Gammaproteobacteria > Litorilituus)
Genes are placed on KEGG's reference pathway by orthology. The organism may not use every step.
Class: Metabolism > Lipid metabolism

beta-Oxidation (module M00087, complete in this genome):
1. Palmitoyl-CoA => trans-Hexadec-2-enoyl-CoA. Palmitoyl-CoA + FAD <=> trans-Hexadec-2-enoyl-CoA + FADH2 (R01279, EC 1.3.99.-). Catalysed by acyl-CoA dehydrogenase: EMK97_00750.
2. trans-Hexadec-2-enoyl-CoA <=> (S)-3-Hydroxyhexadecanoyl-CoA. (S)-3-Hydroxyhexadecanoyl-CoA <=> trans-Hexadec-2-enoyl-CoA + H2O (R04738, EC 4.2.1.17). Catalysed by 3-hydroxyacyl-CoA dehydrogenase / enoyl-CoA hydratase / 3-hydroxybutyryl-CoA epimerase: fadJ (EMK97_04405); 3-hydroxyacyl-CoA dehydrogenase / enoyl-CoA hydratase / 3-hydroxybutyryl-CoA epimerase / enoyl-CoA isomerase: fadB (EMK97_09550).
3. (S)-3-Hydroxyhexadecanoyl-CoA <=> 3-Oxopalmitoyl-CoA. (S)-3-Hydroxyhexadecanoyl-CoA + NAD+ <=> 3-Oxopalmitoyl-CoA + NADH + H+ (R04737, EC 1.1.1.35). Catalysed by 3-hydroxyacyl-CoA dehydrogenase / enoyl-CoA hydratase / 3-hydroxybutyryl-CoA epimerase: fadJ; 3-hydroxyacyl-CoA dehydrogenase / enoyl-CoA hydratase / 3-hydroxybutyryl-CoA epimerase / enoyl-CoA isomerase: fadB.
4. 3-Oxopalmitoyl-CoA <=> Tetradecanoyl-CoA + Acetyl-CoA. Tetradecanoyl-CoA + Acetyl-CoA <=> CoA + 3-Oxopalmitoyl-CoA (R03991, EC 2.3.1.16). Catalysed by acetyl-CoA acyltransferase: fadI (EMK97_04410), fadA (EMK97_09545).
5. Tetradecanoyl-CoA => trans-Tetradec-2-enoyl-CoA. Tetradecanoyl-CoA + FAD <=> trans-Tetradec-2-enoyl-CoA + FADH2 (R03990, EC 1.3.99.-). Catalysed by acyl-CoA dehydrogenase: EMK97_00750.
6. trans-Tetradec-2-enoyl-CoA <=> (S)-3-Hydroxytetradecanoyl-CoA. (S)-3-Hydroxytetradecanoyl-CoA <=> trans-Tetradec-2-enoyl-CoA + H2O (R04740, EC 4.2.1.17). Catalysed by 3-hydroxyacyl-CoA dehydrogenase / enoyl-CoA hydratase / 3-hydroxybutyryl-CoA epimerase: fadJ; 3-hydroxyacyl-CoA dehydrogenase / enoyl-CoA hydratase / 3-hydroxybutyryl-CoA epimerase / enoyl-CoA isomerase: fadB.
7. (S)-3-Hydroxytetradecanoyl-CoA <=> 3-Oxotetradecanoyl-CoA. (S)-3-Hydroxytetradecanoyl-CoA + NAD+ <=> 3-Oxotetradecanoyl-CoA + NADH (R04739, EC 1.1.1.35). Catalysed by 3-hydroxyacyl-CoA dehydrogenase / enoyl-CoA hydratase / 3-hydroxybutyryl-CoA epimerase: fadJ; 3-hydroxyacyl-CoA dehydrogenase / enoyl-CoA hydratase / 3-hydroxybutyryl-CoA epimerase / enoyl-CoA isomerase: fadB.
8. 3-Oxotetradecanoyl-CoA <=> Lauroyl-CoA + Acetyl-CoA. Lauroyl-CoA + Acetyl-CoA <=> CoA + 3-Oxotetradecanoyl-CoA (R03858, EC 2.3.1.16). Catalysed by acetyl-CoA acyltransferase: fadI, fadA.
9. Lauroyl-CoA => 2-trans-Dodecenoyl-CoA. Lauroyl-CoA + FAD <=> 2-trans-Dodecenoyl-CoA + FADH2 (R03857, EC 1.3.99.-). Catalysed by acyl-CoA dehydrogenase: EMK97_00750.
10. 2-trans-Dodecenoyl-CoA <=> (S)-3-Hydroxydodecanoyl-CoA. (S)-3-Hydroxydodecanoyl-CoA <=> 2-trans-Dodecenoyl-CoA + H2O (R04170, EC 4.2.1.17). Catalysed by 3-hydroxyacyl-CoA dehydrogenase / enoyl-CoA hydratase / 3-hydroxybutyryl-CoA epimerase: fadJ; 3-hydroxyacyl-CoA dehydrogenase / enoyl-CoA hydratase / 3-hydroxybutyryl-CoA epimerase / enoyl-CoA isomerase: fadB.
11. (S)-3-Hydroxydodecanoyl-CoA <=> 3-Oxododecanoyl-CoA. (S)-3-Hydroxydodecanoyl-CoA + NAD+ <=> 3-Oxododecanoyl-CoA + NADH + H+ (R04741, EC 1.1.1.35). Catalysed by 3-hydroxyacyl-CoA dehydrogenase / enoyl-CoA hydratase / 3-hydroxybutyryl-CoA epimerase: fadJ; 3-hydroxyacyl-CoA dehydrogenase / enoyl-CoA hydratase / 3-hydroxybutyryl-CoA epimerase / enoyl-CoA isomerase: fadB.
12. 3-Oxododecanoyl-CoA <=> Decanoyl-CoA + Acetyl-CoA. Decanoyl-CoA + Acetyl-CoA <=> CoA + 3-Oxododecanoyl-CoA (R04742, EC 2.3.1.16). Catalysed by acetyl-CoA acyltransferase: fadI, fadA.
13. Decanoyl-CoA => trans-Dec-2-enoyl-CoA. Decanoyl-CoA + FAD <=> trans-Dec-2-enoyl-CoA + FADH2 (R04754, EC 1.3.99.-). Catalysed by acyl-CoA dehydrogenase: EMK97_00750.
14. trans-Dec-2-enoyl-CoA <=> (S)-Hydroxydecanoyl-CoA. (S)-Hydroxydecanoyl-CoA <=> trans-Dec-2-enoyl-CoA + H2O (R04744, EC 4.2.1.17). Catalysed by 3-hydroxyacyl-CoA dehydrogenase / enoyl-CoA hydratase / 3-hydroxybutyryl-CoA epimerase: fadJ; 3-hydroxyacyl-CoA dehydrogenase / enoyl-CoA hydratase / 3-hydroxybutyryl-CoA epimerase / enoyl-CoA isomerase: fadB.
15. (S)-Hydroxydecanoyl-CoA <=> 3-Oxodecanoyl-CoA. Reaction R04743. No gene is listed for this step.
16. 3-Oxodecanoyl-CoA <=> Octanoyl-CoA + Acetyl-CoA. Octanoyl-CoA + Acetyl-CoA <=> CoA + 3-Oxodecanoyl-CoA (R03778, EC 2.3.1.16). Catalysed by acetyl-CoA acyltransferase: fadI, fadA.
17. Octanoyl-CoA => trans-Oct-2-enoyl-CoA. Octanoyl-CoA + FAD <=> trans-Oct-2-enoyl-CoA + FADH2 (R03777, EC 1.3.99.-). Catalysed by acyl-CoA dehydrogenase: EMK97_00750.
18. trans-Oct-2-enoyl-CoA <=> (S)-3-Hydroxyoctanoyl-CoA. (S)-3-Hydroxyoctanoyl-CoA <=> trans-Oct-2-enoyl-CoA + H2O (R04746, EC 4.2.1.17). Catalysed by 3-hydroxyacyl-CoA dehydrogenase / enoyl-CoA hydratase / 3-hydroxybutyryl-CoA epimerase: fadJ; 3-hydroxyacyl-CoA dehydrogenase / enoyl-CoA hydratase / 3-hydroxybutyryl-CoA epimerase / enoyl-CoA isomerase: fadB.
19. (S)-3-Hydroxyoctanoyl-CoA <=> 3-Oxooctanoyl-CoA. (S)-3-Hydroxyoctanoyl-CoA + NAD+ <=> 3-Oxooctanoyl-CoA + NADH + H+ (R04745, EC 1.1.1.35). Catalysed by 3-hydroxyacyl-CoA dehydrogenase / enoyl-CoA hydratase / 3-hydroxybutyryl-CoA epimerase: fadJ; 3-hydroxyacyl-CoA dehydrogenase / enoyl-CoA hydratase / 3-hydroxybutyryl-CoA epimerase / enoyl-CoA isomerase: fadB.
20. 3-Oxooctanoyl-CoA <=> Hexanoyl-CoA + Acetyl-CoA. Hexanoyl-CoA + Acetyl-CoA <=> CoA + 3-Oxooctanoyl-CoA (R04747, EC 2.3.1.16). Catalysed by acetyl-CoA acyltransferase: fadI, fadA.
21. Hexanoyl-CoA => trans-Hex-2-enoyl-CoA. Hexanoyl-CoA + FAD <=> trans-Hex-2-enoyl-CoA + FADH2 (R04751, EC 1.3.99.-). Catalysed by acyl-CoA dehydrogenase: EMK97_00750.
22. trans-Hex-2-enoyl-CoA <=> (S)-Hydroxyhexanoyl-CoA. (S)-Hydroxyhexanoyl-CoA <=> trans-Hex-2-enoyl-CoA + H2O (R04749, EC 4.2.1.17). Catalysed by 3-hydroxyacyl-CoA dehydrogenase / enoyl-CoA hydratase / 3-hydroxybutyryl-CoA epimerase: fadJ; 3-hydroxyacyl-CoA dehydrogenase / enoyl-CoA hydratase / 3-hydroxybutyryl-CoA epimerase / enoyl-CoA isomerase: fadB.
23. (S)-Hydroxyhexanoyl-CoA <=> 3-Oxohexanoyl-CoA. (S)-Hydroxyhexanoyl-CoA + NAD+ <=> 3-Oxohexanoyl-CoA + NADH + H+ (R04748, EC 1.1.1.35). Catalysed by 3-hydroxyacyl-CoA dehydrogenase / enoyl-CoA hydratase / 3-hydroxybutyryl-CoA epimerase: fadJ; 3-hydroxyacyl-CoA dehydrogenase / enoyl-CoA hydratase / 3-hydroxybutyryl-CoA epimerase / enoyl-CoA isomerase: fadB.
24. 3-Oxohexanoyl-CoA <=> Butanoyl-CoA + Acetyl-CoA. Acetyl-CoA + Butanoyl-CoA <=> CoA + 3-Oxohexanoyl-CoA (R01177, EC 2.3.1.16, 2.3.1.9). Catalysed by acetyl-CoA C-acetyltransferase: EMK97_18805; acetyl-CoA acyltransferase: fadI, fadA.
25. Butanoyl-CoA => Crotonoyl-CoA. Butanoyl-CoA + FAD <=> FADH2 + Crotonoyl-CoA (R01175, EC 1.3.99.-). Catalysed by acyl-CoA dehydrogenase: EMK97_00750.
26. Crotonoyl-CoA <=> (S)-3-Hydroxybutanoyl-CoA. (S)-3-Hydroxybutanoyl-CoA <=> Crotonoyl-CoA + H2O (R03026, EC 4.2.1.17). Catalysed by 3-hydroxyacyl-CoA dehydrogenase / enoyl-CoA hydratase / 3-hydroxybutyryl-CoA epimerase: fadJ; 3-hydroxyacyl-CoA dehydrogenase / enoyl-CoA hydratase / 3-hydroxybutyryl-CoA epimerase / enoyl-CoA isomerase: fadB.
27. (S)-3-Hydroxybutanoyl-CoA <=> Acetoacetyl-CoA. (S)-3-Hydroxybutanoyl-CoA + NAD+ <=> Acetoacetyl-CoA + NADH + H+ (R01975, EC 1.1.1.35). Catalysed by 3-hydroxyacyl-CoA dehydrogenase / enoyl-CoA hydratase / 3-hydroxybutyryl-CoA epimerase: fadJ; 3-hydroxyacyl-CoA dehydrogenase / enoyl-CoA hydratase / 3-hydroxybutyryl-CoA epimerase / enoyl-CoA isomerase: fadB.
28. Acetoacetyl-CoA <=> Acetyl-CoA. 2 Acetyl-CoA <=> CoA + Acetoacetyl-CoA (R00238, EC 2.3.1.16, 2.3.1.9). Catalysed by acetyl-CoA C-acetyltransferase: EMK97_18805; acetyl-CoA acyltransferase: fadI, fadA.

Further reactions:
Hexadecanoic acid <=> Palmitoyl-CoA. ATP + Hexadecanoic acid + CoA <=> AMP + Palmitoyl-CoA + Diphosphate (R01280, EC 6.2.1.3). Catalysed by long-chain-fatty-acid---CoA ligase: fadD (EMK97_06035), EMK97_03230.
(S)-3-Hydroxybutanoyl-CoA <=> (R)-3-Hydroxybutanoyl-CoA (R03276, EC 5.1.2.3). Catalysed by 3-hydroxyacyl-CoA dehydrogenase / enoyl-CoA hydratase / 3-hydroxybutyryl-CoA epimerase: fadJ; 3-hydroxyacyl-CoA dehydrogenase / enoyl-CoA hydratase / 3-hydroxybutyryl-CoA epimerase / enoyl-CoA isomerase: fadB.
Glutaryl-CoA => Crotonoyl-CoA. Glutaryl-CoA + FAD <=> FADH2 + Crotonoyl-CoA + CO2 (R02487, EC 1.3.8.6). Catalysed by glutaryl-CoA dehydrogenase: EMK97_15565.
cis,cis-3,6-Dodecadienoyl-CoA <=> trans,cis-Lauro-2,6-dienoyl-CoA (R04756, EC 5.3.3.8). Catalysed by 3-hydroxyacyl-CoA dehydrogenase / enoyl-CoA hydratase / 3-hydroxybutyryl-CoA epimerase / enoyl-CoA isomerase: fadB.
Primary alcohol <=> Aldehyde. Primary alcohol + NAD+ <=> Aldehyde + NADH + H+ (R00623, EC 1.1.1.1). Catalysed by S-(hydroxymethyl)glutathione dehydrogenase / alcohol dehydrogenase: EMK97_06445.

Compounds on the reference map, across all species:
CoA; Acetyl-CoA; Aldehyde; Butanoyl-CoA; Palmitoyl-CoA; Fatty acid; Primary alcohol; Acyl-carrier protein; Hexadecanoic acid; Acetoacetyl-CoA; Reduced rubredoxin; Oxidized rubredoxin; Glutarate; Hexadecanal; Glutaryl-CoA; Long-chain fatty acid; 1-Hexadecanol; Crotonoyl-CoA; (S)-3-Hydroxybutanoyl-CoA; Alkane; Lauroyl-CoA; Octanoyl-CoA; Tetradecanoyl-CoA; L-Palmitoylcarnitine; 2-trans-Dodecenoyl-CoA; omega-Hydroxy fatty acid; (R)-3-Hydroxybutanoyl-CoA; alpha-Hydroxy fatty acid; (S)-3-Hydroxyhexadecanoyl-CoA; 3-Oxopalmitoyl-CoA; (S)-3-Hydroxytetradecanoyl-CoA; 3-Oxotetradecanoyl-CoA; (S)-3-Hydroxydodecanoyl-CoA; 3-Oxododecanoyl-CoA; (S)-Hydroxydecanoyl-CoA; 3-Oxodecanoyl-CoA; (S)-3-Hydroxyoctanoyl-CoA; 3-Oxooctanoyl-CoA; (S)-Hydroxyhexanoyl-CoA; 3-Oxohexanoyl-CoA; Hexanoyl-CoA; trans-Hex-2-enoyl-CoA; trans-Hexadec-2-enoyl-CoA; trans-Tetradec-2-enoyl-CoA; Decanoyl-CoA; trans-Dec-2-enoyl-CoA; trans-Oct-2-enoyl-CoA; trans,cis-Lauro-2,6-dienoyl-CoA; cis,cis-3,6-Dodecadienoyl-CoA; Long-chain acyl-[acyl-carrier protein]

Modules complete in this genome:
beta-Oxidation, acyl-CoA synthesis (M00086)
beta-Oxidation (M00087)

Related pathways:
Citrate cycle (TCA cycle); Fatty acid biosynthesis; Glycerolipid metabolism; Glyoxylate and dicarboxylate metabolism; Butanoate metabolism
